One subsystem of EMBL GEMs Halotalea alkalilenta IHB B 13600, a genome-scale metabolic model of Halotalea alkalilenta IHB B 13600: 116 reactions and 68 genes.
The model file names no subsystems; reactions are grouped by the subsystem or pathway that their identifiers have in BiGG, VMH, KEGG or MetaCyc, so a group may be only a fragment of its pathway.

1. Adenylate kinase, EC 2.7.4.3
   AMP + ATP <=> 2 ADP  (cytosol)
   Genes: WP_064123644.1

2. Adentylate kinase (GTP), EC 2.7.4.4
   AMP + GTP <=> ADP + GDP  (cytosol)
   Genes: WP_064123644.1

3. Adenylate cyclase, EC 4.6.1.1
   ATP => CAMP + Diphosphate  (cytosol)
   Genes: WP_064121831.1

4. 3',5'-cyclic-nucleotide phosphodiesterase, EC 3.1.4.53
   CAMP + H2O => AMP + H+  (cytosol)
   Genes: WP_064122263.1 or WP_082890519.1

5. Ap4A synthetase, EC 2.7.7
   2 ATP + H+ => P1,P4-Bis(5'-adenosyl) tetraphosphate + Diphosphate  (cytosol)
   Genes: WP_064124090.1

6. Ap4A hydrolase, EC 3.6.1.41
   P1,P4-Bis(5'-adenosyl) tetraphosphate + H2O => 2 ADP + 2 H+  (cytosol)
   Genes: WP_064121645.1 or WP_064123414.1

7. ATP amine hydrolysis (spontaneous), EC 3.5.4.18
   ATP + H+ + H2O => ITP + Ammonium  (cytosol)
   Genes: none (spontaneous)

8. Adentylate kinase (ITP)
   AMP + ITP <=> ADP + IDP  (cytosol)
   Genes: WP_064123644.1

9. Nucleoside-triphosphatase (ITP), EC 3.6.1.5
   H2O + ITP => H+ + IDP + Phosphate  (cytosol)
   Genes: WP_064122327.1

10. Nucleoside triphosphate pyrophosphorylase (itp), EC 3.6.1.8
   H2O + ITP => H+ + IMP + Diphosphate  (cytosol)
   Genes: WP_064121430.1

11. 5'-nucleotidase (IMP), EC 3.1.3.5
   H2O + IMP => Inosine + Phosphate  (cytosol)
   Genes: WP_064121280.1 or WP_064123810.1

12. Inosine hydrolase, EC 3.2.2.8
   H2O + Inosine => Hypoxanthine + D-Ribose  (cytosol)
   Genes: WP_064123141.1

13. Hypoxanthine dehydrogenase, EC 1.17.1.4
   H2O + Hypoxanthine + NAD+ => H+ + NADH + Xanthine  (cytosol)
   Genes: WP_064122611.1 or (WP_064122918.1 and WP_064122919.1)

14. Purine-nucleoside phosphorylase (Xanthosine), EC 2.4.2.1
   Phosphate + Xanthosine <=> Alpha-D-Ribose 1-phosphate + Xanthine  (cytosol)
   Genes: WP_064122620.1

15. Purine-nucleoside phosphorylase (Adenosine), EC 2.4.2.1
   Adenosine + Phosphate <=> Adenine + Alpha-D-Ribose 1-phosphate  (cytosol)
   Genes: WP_064122620.1

16. Adenine deaminase, EC 3.5.4.2
   Adenine + H+ + H2O => Hypoxanthine + Ammonium  (cytosol)
   Genes: WP_064121628.1 or WP_064122081.1

17. Hypoxanthine phosphoribosyltransferase (Hypoxanthine), EC 2.4.2.8
   Hypoxanthine + 5-Phospho-alpha-D-ribose 1-diphosphate => IMP + Diphosphate  (cytosol)
   Genes: WP_064122574.1 or WP_082890408.1

18. Purine-nucleoside phosphorylase (Inosine), EC 2.4.2.15
   Inosine + Phosphate <=> Hypoxanthine + Alpha-D-Ribose 1-phosphate  (cytosol)
   Genes: WP_064122620.1

19. Purine-nucleoside phosphorylase (Deoxyinosine), EC 2.4.2.4
   Deoxyinosine + Phosphate <=> 2-Deoxy-D-ribose 1-phosphate + Hypoxanthine  (cytosol)
   Genes: WP_064122620.1

20. Deoxyuridine phosphorylase, EC 2.4.2.4
   Deoxyuridine + Phosphate <=> 2-Deoxy-D-ribose 1-phosphate + Uracil  (cytosol)
   Genes: WP_064122620.1 or WP_064122621.1

21. Purine-nucleoside phosphorylase (Deoxyadenosine), EC 2.4.2.1
   Deoxyadenosine + Phosphate <=> 2-Deoxy-D-ribose 1-phosphate + Adenine  (cytosol)
   Genes: WP_064122620.1

22. Purine-nucleoside phosphorylase (Deoxyguanosine), EC 2.4.2.4
   Deoxyguanosine + Phosphate <=> 2-Deoxy-D-ribose 1-phosphate + Guanine  (cytosol)
   Genes: WP_064122620.1

23. Thymidine phosphorylase, EC 2.4.2.4
   Phosphate + Thymidine <=> 2-Deoxy-D-ribose 1-phosphate + Thymine  (cytosol)
   Genes: WP_064122621.1

24. Guanine deaminase, EC 3.5.4.3
   Guanine + H+ + H2O => Ammonium + Xanthine  (cytosol)
   Genes: WP_064122916.1 or WP_064123995.1

25. Xanthine dehydrogenase, EC 1.17.1.4
   H2O + NAD+ + Xanthine => H+ + NADH + Urate  (cytosol)
   Genes: WP_064122611.1 or (WP_064122918.1 and WP_064122919.1)

26. Xanthine phosphoribosyltransferase, EC 2.4.2.8
   5-Phospho-alpha-D-ribose 1-diphosphate + Xanthine => Diphosphate + Xanthosine 5'-phosphate  (cytosol)
   Genes: WP_064122574.1

27. 5'-nucleotidase (XMP), EC 3.1.3.5
   H2O + Xanthosine 5'-phosphate => Phosphate + Xanthosine  (cytosol)
   Genes: WP_064121280.1 or WP_064123810.1

28. Xanthosine hydrolase, EC 3.2.2.1
   H2O + Xanthosine => D-Ribose + Xanthine  (cytosol)
   Genes: WP_064123141.1

29. Guanine phosphoribosyltransferase, EC 2.4.2.8
   Guanine + 5-Phospho-alpha-D-ribose 1-diphosphate => GMP + Diphosphate  (cytosol)
   Genes: WP_027350777.1 or WP_064122574.1 or WP_082890408.1

30. Guanylate kinase (GMP:ATP), EC 2.7.4.8
   ATP + GMP <=> ADP + GDP  (cytosol)
   Genes: WP_064121358.1

31. 5'-nucleotidase (GMP), EC 3.1.3.5
   GMP + H2O => Guanosine + Phosphate  (cytosol)
   Genes: WP_064121280.1 or WP_064123810.1

32. Purine-nucleoside phosphorylase (Guanosine), EC 2.4.2.15
   Guanosine + Phosphate <=> Guanine + Alpha-D-Ribose 1-phosphate  (cytosol)
   Genes: WP_064122620.1

33. Pyrimidine-nucleoside phosphorylase (uracil), EC 2.4.2.3
   Phosphate + Uridine <=> Alpha-D-Ribose 1-phosphate + Uracil  (cytosol)
   Genes: WP_064122621.1

34. Pyrimidine oxygenase
   H+ + NADH + O2 + Uracil => NAD+ + Ureidoacrylate peracid  (cytosol)
   Genes: (WP_064123350.1 and WP_064123354.1) or (WP_064123350.1 and WP_082890613.1)

35. Peroxyureidoacrylate hydrolase, EC 3.5.1.110
   H2O + Ureidoacrylate peracid => Carbamate + H+ + Peroxyaminoacrylate  (cytosol)
   Genes: WP_064123353.1

36. Carbamate deaminase, EC 4.2.1.104
   Carbamate + 2 H+ => CO2 + Ammonium  (cytosol)
   Genes: none (spontaneous)

37. Peroxyaminoacrylate reductase
   NADH + Peroxyaminoacrylate => 3-Aminoacrylate + H2O + NAD+  (cytosol)
   Genes: WP_064123352.1

38. 3-aminoacrylate hydrolase, EC 3.5.1.-
   3-Aminoacrylate + H+ + H2O => Malonate semialdehyde + Ammonium  (cytosol)
   Genes: WP_064123351.1 or WP_064124404.1

39. Uracil phosphoribosyltransferase, EC 2.4.2.9
   5-Phospho-alpha-D-ribose 1-diphosphate + Uracil => Diphosphate + UMP  (cytosol)
   Genes: WP_064122576.1

40. 5'-nucleotidase (UMP), EC 3.1.3.5
   H2O + UMP => Phosphate + Uridine  (cytosol)
   Genes: WP_064121214.1 or WP_064121280.1 or WP_064121730.1 or WP_064123810.1

41. Uridine kinase  ATPUridine, EC 2.7.1.48
   ATP + Uridine => ADP + H+ + UMP  (cytosol)
   Genes: WP_064122410.1

42. UMP kinase, EC 2.7.4.4
   ATP + UMP <=> ADP + UDP  (cytosol)
   Genes: WP_027349472.1 or WP_064122505.1

43. Uridine kinase (GTP:Uridine), EC 2.7.1.48
   GTP + Uridine => GDP + H+ + UMP  (cytosol)
   Genes: WP_064122410.1

44. Adenine phosphoribosyltransferase, EC 2.4.2.8
   Adenine + 5-Phospho-alpha-D-ribose 1-diphosphate => AMP + Diphosphate  (cytosol)
   Genes: WP_027350777.1

45. Cytosine deaminase, EC 3.5.4.1
   Cytosine + H+ + H2O => Ammonium + Uracil  (cytosol)
   Genes: WP_064122092.1 or WP_064122685.1 or WP_064124177.1 or WP_082890518.1

46. Cytidylate kinase (CMP), EC 2.7.4.25
   ATP + CMP <=> ADP + CDP  (cytosol)
   Genes: WP_064122505.1

47. Nucleoside-diphosphate kinase (ATP:CDP), EC 2.7.4.6
   ATP + CDP <=> ADP + CTP  (cytosol)
   Genes: WP_027349712.1 or WP_064123644.1

48. Nucleoside-triphosphatase (CTP), EC 3.6.1.5
   CTP + H2O => CDP + H+ + Phosphate  (cytosol)
   Genes: WP_064122327.1

49. Ribonucleoside-diphosphate reductase (CDP), EC 1.17.4.1
   CDP + Reduced thioredoxin => DCDP + H2O + Oxidized thioredoxin  (cytosol)
   Genes: WP_064121275.1 or WP_064123458.1 or (WP_043445896.1 and WP_064121135.1)

50. Cytidylate kinase (dCMP), EC 2.7.4.25
   ATP + DCMP <=> ADP + DCDP  (cytosol)
   Genes: WP_064122505.1

51. Nucleoside-diphosphate kinase (ATP:dCDP), EC 2.7.4.6
   ATP + DCDP <=> ADP + DCTP  (cytosol)
   Genes: WP_027349712.1 or WP_064123644.1

52. DCTP deaminase, EC 3.5.4.13
   DCTP + H+ + H2O => DUTP + Ammonium  (cytosol)
   Genes: WP_027350795.1

53. DUTP diphosphatase, EC 3.6.1.23
   DUTP + H2O => DUMP + H+ + Diphosphate  (cytosol)
   Genes: WP_064124077.1

54. 5'-nucleotidase (dUMP), EC 3.1.3.89
   DUMP + H2O => Deoxyuridine + Phosphate  (cytosol)
   Genes: WP_064121214.1 or WP_064121280.1 or WP_064121730.1 or WP_064123810.1

55. Thymidylate synthase, EC 2.1.1.45
   DUMP + 5,10-Methylenetetrahydrofolate => 7,8-Dihydrofolate + DTMP  (cytosol)
   Genes: WP_064122398.1 or WP_064123750.1

56. DTMP kinase, EC 2.7.4.9
   ATP + DTMP <=> ADP + DTDP  (cytosol)
   Genes: WP_064122874.1

57. Nucleoside-diphosphate kinase (ATP:dTDP), EC 2.7.4.6
   ATP + DTDP <=> ADP + DTTP  (cytosol)
   Genes: WP_027349712.1 or WP_064123644.1

58. Nucleoside triphosphate pyrophosphorylase (dttp), EC 3.6.1.19
   DTTP + H2O => DTMP + H+ + Diphosphate  (cytosol)
   Genes: WP_064122901.1

59. 5'-nucleotidase (dTMP), EC 3.1.3.89
   DTMP + H2O => Phosphate + Thymidine  (cytosol)
   Genes: WP_064121214.1 or WP_064121280.1 or WP_064121730.1 or WP_064123810.1

60. Nucleoside-diphosphate kinase (ATP:dUDP), EC 2.7.4.6
   ATP + DUDP <=> ADP + DUTP  (cytosol)
   Genes: WP_027349712.1 or WP_064123644.1

61. Nucleoside triphosphate pyrophosphorylase (dctp), EC 3.6.1.65
   DCTP + H2O => DCMP + H+ + Diphosphate  (cytosol)
   Genes: WP_064122272.1 or WP_064122901.1 or WP_064124397.1

62. 5'-nucleotidase (dCMP), EC 3.1.3.89
   DCMP + H2O => Deoxycytidine + Phosphate  (cytosol)
   Genes: WP_064121280.1 or WP_064123810.1

63. Deoxycytidine deaminase, EC 3.5.4.5
   Deoxycytidine + H+ + H2O => Deoxyuridine + Ammonium  (cytosol)
   Genes: WP_082890371.1

64. Nucleoside triphosphate pyrophosphorylase (ctp), EC 3.6.1.8
   CTP + H2O => CMP + H+ + Diphosphate  (cytosol)
   Genes: WP_064122272.1 or WP_064122901.1 or WP_064124397.1

65. Ribonucleoside triphosphate reductase  CTP, EC 1.17.4.2
   CTP + Reduced thioredoxin => DCTP + H2O + Oxidized thioredoxin  (cytosol)
   Genes: WP_064121133.1

66. Diguanylate cyclase
   2 GTP => 2 Diphosphate + Cyclic diguanosine monophosphate  (cytosol)
   Genes: WP_064121363.1 or WP_064121481.1 or WP_064121828.1 or WP_064122068.1 or WP_064122186.1 or WP_064122485.1 or WP_064122693.1

67. GTP amine hydrolysis (spontaneous)
   GTP + H+ + H2O => Ammonium + XTP  (cytosol)
   Genes: none (spontaneous)

68. Nucleoside triphosphate pyrophosphorylase (xtp), EC 3.6.1.66
   H2O + XTP => H+ + Diphosphate + Xanthosine 5'-phosphate  (cytosol)
   Genes: WP_064121430.1

69. Guanylate cyclase, EC 4.6.1.2
   GTP => 3',5'-Cyclic GMP + Diphosphate  (cytosol)
   Genes: WP_064121831.1

70. 3',5'-cyclic-nucleotide phosphodiesterase, EC 3.1.4.35
   3',5'-Cyclic GMP + H2O => GMP + H+  (cytosol)
   Genes: WP_064122263.1

71. Linear diguanylate phosphodiesterase
   H2O + 5-Phosphoguanylyl(3->5)guanosine => 2 GMP + H+  (cytosol)

72. Nucleoside-diphosphate kinase (ATP:GDP), EC 2.7.4.6
   ATP + GDP <=> ADP + GTP  (cytosol)
   Genes: WP_027349712.1 or WP_064123644.1

73. Nucleoside-diphosphate kinase (ATP:UDP), EC 2.7.4.6
   ATP + UDP <=> ADP + UTP  (cytosol)
   Genes: WP_027349712.1 or WP_064123644.1

74. Nucleoside triphosphate pyrophosphorylase (utp), EC 3.6.1.8
   H2O + UTP => H+ + Diphosphate + UMP  (cytosol)
   Genes: WP_064122901.1

75. Ribonucleoside triphosphate reductase  UTP, EC 1.17.4.2
   Reduced thioredoxin + UTP => DUTP + H2O + Oxidized thioredoxin  (cytosol)
   Genes: WP_064121133.1

76. Nicotinate-nucleotide adenylyltransferase, EC 2.7.7.18
   ATP + H+ + Nicotinate D-ribonucleotide <=> Deamino-NAD+ + Diphosphate  (cytosol)
   Genes: WP_064122795.1

77. 5'-nucleotidase (XMP), EC 3.1.3.5
   H2O + Xanthosine 5'-phosphate => Phosphate + Xanthosine  (periplasm)
   Genes: WP_064121280.1

78. 5'-nucleotidase (IMP), EC 3.1.3.5
   H2O + IMP => Inosine + Phosphate  (periplasm)
   Genes: WP_064121280.1

79. 5'-nucleotidase (dIMP) (periplasm)
   DIMP + H2O => Deoxyinosine + Phosphate  (periplasm)
   Genes: WP_064121280.1

80. 5'-nucleotidase (dUMP), EC 3.1.3.89
   DUMP + H2O => Deoxyuridine + Phosphate  (periplasm)
   Genes: WP_064121280.1

81. 5'-nucleotidase (UMP), EC 3.1.3.5
   H2O + UMP => Phosphate + Uridine  (periplasm)
   Genes: WP_064121280.1

82. 5'-nucleotidase (dCMP), EC 3.1.3.89
   DCMP + H2O => Deoxycytidine + Phosphate  (periplasm)
   Genes: WP_064121280.1

83. 5'-nucleotidase (CMP), EC 3.1.3.91
   CMP + H2O => Cytidine + Phosphate  (cytosol)
   Genes: WP_064121280.1 or WP_064123810.1

84. Cytidine deaminase, EC 3.5.4.5
   Cytidine + H+ + H2O => Ammonium + Uridine  (cytosol)
   Genes: WP_082890371.1

85. ATP:cytidine 5'-phosphotransferase, EC 2.7.1.48
   ATP + Cytidine => ADP + CMP + H+  (cytosol)
   Genes: WP_064122410.1

86. Cytidine kinase (GTP), EC 2.7.1.48
   Cytidine + GTP => CMP + GDP + H+  (cytosol)
   Genes: WP_064122410.1

87. 5'-nucleotidase (CMP), EC 3.1.3.91
   CMP + H2O => Cytidine + Phosphate  (periplasm)
   Genes: WP_064121280.1

88. 5'-nucleotidase (dTMP), EC 3.1.3.89
   DTMP + H2O => Phosphate + Thymidine  (periplasm)
   Genes: WP_064121280.1

89. 5'-nucleotidase (dAMP), EC 3.1.3.89
   DAMP + H2O => Deoxyadenosine + Phosphate  (periplasm)
   Genes: WP_064121280.1

90. 5'-nucleotidase (AMP), EC 3.1.3.5
   AMP + H2O => Adenosine + Phosphate  (cytosol)
   Genes: WP_064121280.1 or WP_064123810.1

91. Adenosine deaminase, EC 3.5.4.4
   Adenosine + H+ + H2O => Inosine + Ammonium  (cytosol)
   Genes: WP_082890459.1

92. Adenosine kinase, EC 2.7.1.74
   Adenosine + ATP => ADP + AMP + H+  (cytosol)
   Genes: WP_064123644.1

93. 5'-nucleotidase (AMP), EC 3.1.3.5
   AMP + H2O => Adenosine + Phosphate  (periplasm)
   Genes: WP_064121280.1

94. 5'-nucleotidase (dGMP), EC 3.1.3.89
   DGMP + H2O => Deoxyguanosine + Phosphate  (periplasm)
   Genes: WP_064121280.1

95. 5'-nucleotidase (GMP), EC 3.1.3.5
   GMP + H2O => Guanosine + Phosphate  (periplasm)
   Genes: WP_064121280.1

96. Nucleoside-triphosphatase (GTP), EC 3.6.5.6
   GTP + H2O => GDP + H+ + Phosphate  (cytosol)
   Genes: WP_064122327.1

97. Nucleoside triphosphate pyrophosphorylase (gtp), EC 3.6.1.8
   GTP + H2O => GMP + H+ + Diphosphate  (cytosol)
   Genes: WP_064122901.1 or WP_064124397.1

98. Nucleoside triphosphate pyrophosphorylase (atp), EC 3.6.1.8
   ATP + H2O => AMP + H+ + Diphosphate  (cytosol)
   Genes: WP_064122901.1

99. Ribonucleoside-diphosphate reductase (ADP), EC 1.17.4.1
   ADP + Reduced thioredoxin => DADP + H2O + Oxidized thioredoxin  (cytosol)
   Genes: WP_064121275.1 or WP_064123458.1 or (WP_043445896.1 and WP_064121135.1)

100. Deoxyadenylate kinase, EC 2.7.4.3
   ATP + DAMP <=> ADP + DADP  (cytosol)
   Genes: WP_064123412.1 or WP_064123644.1

101. Nucleoside-diphosphate kinase (ATP:dADP), EC 2.7.4.6
   ATP + DADP <=> ADP + DATP  (cytosol)
   Genes: WP_027349712.1 or WP_064123644.1

102. DATP amine hydrolysis (spontaneous)
   DATP + H+ + H2O => DITP + Ammonium  (cytosol)
   Genes: none (spontaneous)

103. Nucleoside triphosphate pyrophosphorylase (ditp), EC 3.6.1.66
   DITP + H2O => DIMP + H+ + Diphosphate  (cytosol)
   Genes: WP_064121430.1

104. 5'-nucleotidase (dIMP)
   DIMP + H2O => Deoxyinosine + Phosphate  (cytosol)
   Genes: WP_064123810.1

105. Nucleoside triphosphate pyrophosphorylase (datp), EC 3.6.1.19
   DATP + H2O => DAMP + H+ + Diphosphate  (cytosol)
   Genes: WP_064122901.1

106. 5'-nucleotidase (dAMP), EC 3.1.3.89
   DAMP + H2O => Deoxyadenosine + Phosphate  (cytosol)
   Genes: WP_064121280.1 or WP_064123810.1

107. Deoxyadenosine deaminase, EC 3.5.4.4
   Deoxyadenosine + H+ + H2O => Deoxyinosine + Ammonium  (cytosol)
   Genes: WP_082890459.1

108. Ribonucleoside-diphosphate reductase (GDP), EC 1.17.4.1
   GDP + Reduced thioredoxin => DGDP + H2O + Oxidized thioredoxin  (cytosol)
   Genes: WP_064121275.1 or WP_064123458.1 or (WP_043445896.1 and WP_064121135.1)

109. Deoxyguanylate kinase (dGMP:ATP), EC 2.7.4.8
   ATP + DGMP <=> ADP + DGDP  (cytosol)
   Genes: WP_064121358.1

110. Nucleoside-diphosphate kinase (ATP:dGDP), EC 2.7.4.6
   ATP + DGDP <=> ADP + DGTP  (cytosol)
   Genes: WP_027349712.1 or WP_064123644.1

111. Nucleoside triphosphate pyrophosphorylase (dgtp), EC 3.6.1.19
   DGTP + H2O => DGMP + H+ + Diphosphate  (cytosol)
   Genes: WP_064122901.1 or WP_064124397.1

112. 5'-nucleotidase (dGMP), EC 3.1.3.89
   DGMP + H2O => Deoxyguanosine + Phosphate  (cytosol)
   Genes: WP_064121280.1 or WP_064123810.1

113. Nucleoside triphosphate tripolyhydrolase, EC 3.1.5.1
   DGTP + H2O => Deoxyguanosine + Inorganic triphosphate  (cytosol)
   Genes: WP_064121193.1

114. Ribonucleoside-diphosphate reductase (UDP), EC 1.17.4.1
   Reduced thioredoxin + UDP => DUDP + H2O + Oxidized thioredoxin  (cytosol)
   Genes: WP_064121275.1 or WP_064123458.1 or (WP_043445896.1 and WP_064121135.1)

115. Ribonucleoside triphosphate reductase  ATP, EC 1.17.4.2
   ATP + Reduced thioredoxin => DATP + H2O + Oxidized thioredoxin  (cytosol)
   Genes: WP_064121133.1

116. Ribonucleoside triphosphate reductase  GTP, EC 1.17.4.2
   GTP + Reduced thioredoxin => DGTP + H2O + Oxidized thioredoxin  (cytosol)
   Genes: WP_064121133.1

Subsystem: Nucleotide Salvage Pathway